Pyridoxal 5'-phosphate salvage in Allomyces macrogynus ATCC 38327

Class: Cofactor metabolism. Proteins placed by automatic annotation (unreviewed entries).

Other members. Genes: AMAG_01577 (A0A0L0S001), AMAG_04074 (A0A0L0S7V9)
